MapMan bin: Cell cycle organisation > germline development > male germ cell division > regulatory factor (DAZ)
Species: Lactuca sativa
Database: MapMan bin assignment (PLAZA 5.0)
Identifier: 13.7.1.2
Parent bin: Cell cycle organisation > germline development > male germ cell division

Genes assigned to this bin (2):
- Lsat_1_v5_gn_3_48800
- Lsat_1_v5_gn_8_121041
